A KEGG organism pathway
Organism: Acidithiobacillus ferrivorans (Prokaryotes > Bacteria > other Pseudomonadota > Acidithiobacillus)
Derived from the reference map by orthology, which does not show that the pathway is active here.

Reaction sequence 1
(1) Phosphoenolpyruvate + D-Erythrose 4-phosphate => 2-Dehydro-3-deoxy-D-arabino-heptonate 7-phosphate. Phosphoenolpyruvate + D-Erythrose 4-phosphate + H2O <=> 2-Dehydro-3-deoxy-D-arabino-heptonate 7-phosphate + Orthophosphate (R01826, EC 2.5.1.54). Catalysed by 3-deoxy-7-phosphoheptulonate synthase: Acife_0586, Acife_1391.
(2) 2-Dehydro-3-deoxy-D-arabino-heptonate 7-phosphate => 3-Dehydroquinate. 2-Dehydro-3-deoxy-D-arabino-heptonate 7-phosphate <=> 3-Dehydroquinate + Orthophosphate (R03083, EC 4.2.3.4). Catalysed by shikimate kinase / 3-dehydroquinate synthase: Acife_2164.
(3) 3-Dehydroquinate <=> 3-Dehydroshikimate. 3-Dehydroquinate <=> 3-Dehydroshikimate + H2O (R03084, EC 4.2.1.10). Catalysed by 3-dehydroquinate dehydratase II: Acife_2828.
(4) 3-Dehydroshikimate <=> Shikimate. Shikimate + NADP+ <=> 3-Dehydroshikimate + NADPH + H+ (R02413, EC 1.1.1.25). Catalysed by shikimate dehydrogenase: Acife_2862.
(5) Shikimate => Shikimate 3-phosphate. ATP + Shikimate <=> ADP + Shikimate 3-phosphate (R02412, EC 2.7.1.71). Catalysed by shikimate kinase: Acife_2163; shikimate kinase / 3-dehydroquinate synthase: Acife_2164.
(6) Shikimate 3-phosphate <=> 5-O-(1-Carboxyvinyl)-3-phosphoshikimate. Phosphoenolpyruvate + Shikimate 3-phosphate <=> Orthophosphate + 5-O-(1-Carboxyvinyl)-3-phosphoshikimate (R03460, EC 2.5.1.19). Catalysed by 3-phosphoshikimate 1-carboxyvinyltransferase: Acife_1393.
(7) 5-O-(1-Carboxyvinyl)-3-phosphoshikimate => Chorismate. 5-O-(1-Carboxyvinyl)-3-phosphoshikimate <=> Chorismate + Orthophosphate (R01714, EC 4.2.3.5). Catalysed by chorismate synthase: Acife_1703.

Reaction sequence 2
(1) Chorismate => Anthranilate. Chorismate + Ammonia <=> Anthranilate + Pyruvate + H2O (R00985, EC 4.1.3.27). Catalysed by anthranilate synthase component I: Acife_0181; anthranilate synthase component II: Acife_0176. Alternatively: Chorismate + L-Glutamine <=> Anthranilate + Pyruvate + L-Glutamate (R00986, EC 4.1.3.27). Catalysed by anthranilate synthase component I: Acife_0181; anthranilate synthase component II: Acife_0176.
(2) Anthranilate <=> N-(5-Phospho-D-ribosyl)anthranilate. N-(5-Phospho-D-ribosyl)anthranilate + Diphosphate <=> Anthranilate + 5-Phospho-alpha-D-ribose 1-diphosphate (R01073, EC 2.4.2.18). Catalysed by anthranilate phosphoribosyltransferase: Acife_0175.
(3) N-(5-Phospho-D-ribosyl)anthranilate <=> 1-(2-Carboxyphenylamino)-1-deoxy-D-ribulose 5-phosphate (R03509, EC 5.3.1.24). Catalysed by phosphoribosylanthranilate isomerase: Acife_2199.
(4) 1-(2-Carboxyphenylamino)-1-deoxy-D-ribulose 5-phosphate <=> Indoleglycerol phosphate. 1-(2-Carboxyphenylamino)-1-deoxy-D-ribulose 5-phosphate <=> Indoleglycerol phosphate + CO2 + H2O (R03508, EC 4.1.1.48). Catalysed by indole-3-glycerol phosphate synthase: Acife_0174.
(5) Indoleglycerol phosphate <=> L-Tryptophan. L-Serine + Indoleglycerol phosphate <=> L-Tryptophan + D-Glyceraldehyde 3-phosphate + H2O (R02722, EC 4.2.1.20). Catalysed by tryptophan synthase alpha chain: Acife_2197; tryptophan synthase beta chain: Acife_1474, Acife_2198.

Reaction sequence 3
(1) Chorismate <=> Prephenate (R01715, EC 5.4.99.5). Catalysed by chorismate mutase / prephenate dehydratase: Acife_1389.
(2) Prephenate <=> 3-(4-Hydroxyphenyl)pyruvate. Prephenate + NAD+ <=> 3-(4-Hydroxyphenyl)pyruvate + CO2 + NADH + H+ (R01728, EC 1.3.1.12). Catalysed by prephenate dehydrogenase: Acife_1392.
(3) 3-(4-Hydroxyphenyl)pyruvate <=> L-Tyrosine. L-Tyrosine + 2-Oxoglutarate <=> 3-(4-Hydroxyphenyl)pyruvate + L-Glutamate (R00734, EC 2.6.1.1, 2.6.1.9). Catalysed by aspartate aminotransferase: Acife_1371; histidinol-phosphate aminotransferase: Acife_1390, Acife_1485, Acife_2921.

Further reactions
- Prephenate => Phenylpyruvate. Prephenate <=> Phenylpyruvate + H2O + CO2 (R01373, EC 4.2.1.51). Catalysed by chorismate mutase / prephenate dehydratase: Acife_1389.
- Phenylpyruvate <=> L-Phenylalanine. L-Phenylalanine + 2-Oxoglutarate <=> Phenylpyruvate + L-Glutamate (R00694, EC 2.6.1.1, 2.6.1.9). Catalysed by aspartate aminotransferase: Acife_1371; histidinol-phosphate aminotransferase: Acife_1390, Acife_1485, Acife_2921.
- L-Arogenate => L-Phenylalanine. L-Arogenate <=> L-Phenylalanine + H2O + CO2 (R00691, EC 4.2.1.51). Catalysed by chorismate mutase / prephenate dehydratase: Acife_1389.
- Chorismate => 3-Hydroxybenzoate. Chorismate <=> 3-Hydroxybenzoate + Pyruvate (R10597, EC 4.1.3.45). Catalysed by chorismate lyase / 3-hydroxybenzoate synthase: Acife_2838.
- Indoleglycerol phosphate <=> Indole. Indoleglycerol phosphate <=> Indole + D-Glyceraldehyde 3-phosphate (R02340, EC 4.2.1.20). Catalysed by tryptophan synthase alpha chain: Acife_2197; tryptophan synthase beta chain: Acife_1474, Acife_2198.
- Indole => L-Tryptophan. L-Serine + Indole <=> L-Tryptophan + H2O (R00674, EC 4.2.1.20). Catalysed by tryptophan synthase alpha chain: Acife_2197; tryptophan synthase beta chain: Acife_1474, Acife_2198.
- D-Fructose 1,6-bisphosphate => 6-Deoxy-5-ketofructose 1-phosphate. Methylglyoxal + D-Fructose 1,6-bisphosphate <=> D-Glyceraldehyde 3-phosphate + 6-Deoxy-5-ketofructose 1-phosphate (R10049, EC 2.2.1.11). Catalysed by fructose-bisphosphate aldolase / 6-deoxy-5-ketofructose 1-phosphate synthase: Acife_0795, Acife_2018.
- D-Fructose 1-phosphate => 6-Deoxy-5-ketofructose 1-phosphate. Methylglyoxal + D-Fructose 1-phosphate <=> D-Glyceraldehyde + 6-Deoxy-5-ketofructose 1-phosphate (R10050, EC 2.2.1.11). Catalysed by fructose-bisphosphate aldolase / 6-deoxy-5-ketofructose 1-phosphate synthase: Acife_0795, Acife_2018.

The pathway described above: Phenylalanine, tyrosine and tryptophan biosynthesis - Acidithiobacillus ferrivorans
KEGG pathway afi00400
Class: Metabolism > Amino acid metabolism

Modules complete in this genome
- Shikimate pathway, phosphoenolpyruvate + erythrose-4P => chorismate (M00022)
- Tryptophan biosynthesis, chorismate => tryptophan (M00023)
